RNA biosynthesis > DNA-dependent RNA polymerase complexes > RNA polymerase IV complex > subunit NRPD3
Oryza sativa Japonica Group, MapMan bin assignment (MapMan store resource 541)

Identifier: 15.1.4.3
Parent bin: RNA biosynthesis > DNA-dependent RNA polymerase complexes > RNA polymerase IV complex

Genes assigned to this bin (1):
- LOC4346392 (DNA-directed RNA polymerases II, IV and V subunit 3)
